# Phosphotransferase system (PTS) - Streptomyces sp. NL15-2K
KEGG pathway kbu02060
Organism: Streptomyces sp. NL15-2K (Prokaryotes > Bacteria > Actinomycetota > Streptomyces)
Projected from a reference pathway through KEGG orthologs, so not all of it need apply to this organism.
Class: Environmental Information Processing > Membrane transport

[Interactions and regulation (reference wiring, genes placed by orthology)]
- ptsP activates Q4V64_39040 [ptsH] by phosphorylation.
- Q4V64_39040 [ptsH] activates Q4V64_08575 [crr], Q4V64_19415 [nagE] and Q4V64_20095 [manP] by phosphorylation.
- Q4V64_08575 [crr] is linked to D-Glucose 6-phosphate (relation type not given).
- Q4V64_19415 [nagE] is linked to N-Acetyl-D-glucosamine 6-phosphate (relation type not given).
- Q4V64_08575 [crr] is linked to Maltose 6'-phosphate/D-Glucose 6-phosphate (relation type not given).
- Q4V64_08575 [crr] is linked to Arbutin 6-phosphate/Salicin 6-phosphate/6-Phospho-beta-D-glucosyl-(1,4)-D-glucose (relation type not given).
- Q4V64_08575 [crr] is linked to N-Acetylmuramic acid 6-phosphate (relation type not given).
- Q4V64_08575 [crr] is linked to alpha,alpha'-Trehalose 6-phosphate (relation type not given).
- Q4V64_20095 [manP] activates D-Mannose 6-phosphate by phosphorylation.
- Q4V64_39040 [ptsH] activates Q4V64_21540 [fruA] by phosphorylation.
- D-Glucose is linked to Q4V64_08575 [crr] (relation type not given).
- pfkB is linked to beta-D-Fructose 1,6-bisphosphate (relation type not given).
- N-Acetyl-D-glucosamine is linked to Q4V64_19415 [nagE] (relation type not given).
- Maltose/D-Glucose is linked to Q4V64_08575 [crr] (relation type not given).
- Arbutin/Salicin/Cellobiose is linked to Q4V64_08575 [crr] (relation type not given).
- alpha,alpha-Trehalose is linked to Q4V64_08575 [crr] (relation type not given).
- N-Acetylmuramate is linked to Q4V64_08575 [crr] (relation type not given).
- D-Mannose activates Q4V64_20095 [manP] by phosphorylation.

[Genes]
- ptsP (Q4V64_08580): phosphoenolpyruvate--protein phosphotransferase [K08483; EC 2.7.3.9]
- Q4V64_39040: HPr family phosphocarrier protein [K02784]
- Q4V64_08575: PTS glucose transporter subunit IIA [K02777; EC 2.7.1.-]
- Q4V64_19415: PTS transporter subunit EIIC [K02804; EC 2.7.1.193]
- Q4V64_20095: fructose-specific PTS transporter subunit EIIC [K25814; EC 2.7.1.191]
- Q4V64_21540: fructose-specific PTS transporter subunit EIIC [K02770; EC 2.7.1.202]
- pfkB (Q4V64_21550): 1-phosphofructokinase [K00882; EC 2.7.1.56]
